icosapentaenoate biosynthesis V (8-desaturase, lower eukaryotes) in Saccharina latissima
Subsystem of 16bestgem Saccharina latissima FEMALE, a genome-scale metabolic model of Saccharina latissima. It holds 4 reactions and 15 genes.

1. RXN-13441
   malonyl-CoA + α-linolenoyl-CoA + H+ → (11Z,14Z,17Z)-3-oxoicosatrienoyl-CoA + CoA + CO2  (cytosol)
   Genes: (S_latissima_F_contig930_17076_1) or (S_latissima_F_contig663_14388_1) or (S_latissima_F_contig637_14176_1) or (S_latissima_F_contig84_16267_1) or (S_latissima_F_contig190_5490_1) or (S_latissima_F_contig651_14290_1) or (S_latissima_F_contig2860_8907_1) or (S_latissima_F_contig651_14291_1)

2. RXN-12994
   (11Z,14Z,17Z)-3-oxoicosatrienoyl-CoA + NAD(P)H + H+ → (3R,11Z,14Z,17Z)-3-hydroxyicosatrienoyl-CoA + NAD(P)+  (cytosol)
   Genes: (S_latissima_F_contig270_8432_1) or (S_latissima_F_contig578_13554_1 and S_latissima_F_contig578_13553_1)

3. RXN-13001
   (3R,11Z,14Z,17Z)-3-hydroxyicosatrienoyl-CoA → (2E,11Z,14Z,17Z)-icosatetraenoyl-CoA + H2O  (cytosol)
   Genes: (S_latissima_F_contig941_17160_1) or (S_latissima_F_contig26_8123_1)

4. RXN-12997
   (2E,11Z,14Z,17Z)-icosatetraenoyl-CoA + NADH + H+ → (11Z,14Z,17Z)-icosatrienoyl-CoA + NAD+  (cytosol)
   Genes: (S_latissima_F_contig356_10393_1) or (S_latissima_F_contig2475_7755_1)